# Vesicle trafficking > Golgi-ER retrograde trafficking > vesicle tethering > COG tethering complex > component COG6

Organism: Vaccinium macrocarpon
Source: MapMan bin assignment (PLAZA 5.0)

Genes assigned to this bin (1):
- vmacro00085

Identifier: 22.2.3.1.6
Parent bin: Vesicle trafficking > Golgi-ER retrograde trafficking > vesicle tethering > COG tethering complex
